One subsystem of AGORA2 Clostridium acetobutylicum ATCC 824, a genome-scale metabolic model of Clostridium acetobutylicum ATCC 824, version 2.01: 4 reactions and 4 genes.

- L-alanine + H+ + Pimeloyl-CoA ⇌ 8-Amino-7-oxononanoate + CO2 + CoA in the cytosol. 8-amino-7-oxononanoate synthase (EC 2.3.1.47), no gene assigned. MetaNetX MNXR733.
- 8-Amino-7-oxononanoate + S-Adenosyl-L-methionine ⇌ S-Adenosyl-4-methylthio-2-oxobutanoate + 7,8-Diaminononanoate in the cytosol. adenosylmethionine-8-amino-7-oxononanoate transaminase (EC 2.6.1.62), encoded by 272562.8.1567.peg. MetaNetX MNXR700.
- Holocarboxylase (biotin covalent bound to Lys residue of apoC) + ATP + Bicarbonate → ADP + Carboxybiotin-carboxyl-carrier protein + H+ + phosphate in the cytosol. biotin-carboxyl-carrier-protein:carbon-dioxide ligase (ADP-forming), encoded by g.602.peg.3772 and unknown gene and g.602.peg.3426 and unknown gene.
- S-Adenosyl-L-methionine + Dethiobiotin + Sulfur → Biotin + 5-Deoxyadenosine + H+ + L-methionine in the cytosol. Biotin synthase (EC 2.8.1.6), encoded by 272562.8.395.peg. MetaNetX MNXR81823.

Genes: 272562.8.1567.peg, g.602.peg.3772, g.602.peg.3426, 272562.8.395.peg

Subsystem: Biotin metabolism